reactive oxygen species degradation

Organism: Beta vulgaris subsp. vulgaris
Source: SugarbeetCyc enzyme list, placed on PMN pathways by enzyme name (computationally predicted pathway/genome database)

Identifier: DETOX1-PWY-1
Synonyms: removal of superoxide radicals
Pathway class: Reactive Oxygen Species Degradation
Sub-pathways: superoxide radicals degradation
Evidence in the reference record: computational

Reactions in order:
[superoxide radicals degradation]
1. 2 superoxide + 2 H+ => hydrogen peroxide + dioxygen (EC 1.15.1.1; SUPEROX-DISMUT-RXN; location: periplasm (sensu Gram-negative Bacteria), cytosol)
   enzyme: superoxide dismutase, encoded by BV7_172590_RGYI, BV9_206190_XPDS, BV9_209850_ADJA, BV4_082950_SMKE, BV5_102420_SXSU, BV2_042720_JXSU, BV3_068430_NKEX
2. 2 hydrogen peroxide => 2 H2O + dioxygen (EC 1.11.1.6, 1.11.1.21; CATAL-RXN; location: periplasm (sensu Gram-negative Bacteria), cytosol)
   enzyme: catalase, encoded by BV1_021020_QTDS, BV1_021080_GGJT
3. hydrogen peroxide + Fe2+ => hydroxyl radical + OH- + Fe3+ (RXN-12540; spontaneous)
   follows step 1
4. 2 glutathione + hydrogen peroxide => glutathione disulfide + 2 H2O (EC 1.11.1.9; GLUTATHIONE-PEROXIDASE-RXN)
   enzyme: glutathione peroxidase, encoded by BV7_162820_MIWJ, BV2_044150_KDWP, BV5_123260_TCOU, BV6_141940_PWIX, BV6_145860_GCJR
   follows step 1

Genes (14): BV7_172590_RGYI, BV9_206190_XPDS, BV9_209850_ADJA, BV4_082950_SMKE, BV5_102420_SXSU, BV2_042720_JXSU, BV3_068430_NKEX, BV1_021020_QTDS, BV1_021080_GGJT, BV7_162820_MIWJ, BV2_044150_KDWP, BV5_123260_TCOU, BV6_141940_PWIX, BV6_145860_GCJR
